Polypeptide chain elongation in Clostridium thermobutyricum

Class: Protein biosynthesis. Proteins placed by automatic annotation (unreviewed entries).

Other members. Genes: efp (HMPREF1092_01209, N9Y1E3)
